Organism: Leptospira tipperaryensis. Proteins placed by automatic annotation (unreviewed entries).

Sub-pathway: heme O from protoheme
Step 1 of 1: heme o synthase (EC 2.5.1.141). Genes: ctaB (A0128_18335, A0A1D7V1A8)
  heme b + (2E,6E)-farnesyl diphosphate + H2O = Fe(II)-heme o + diphosphate [RHEA:28070]

Pathway: heme O biosynthesis (porphyrin-containing compound metabolism) in Leptospira tipperaryensis.
